# Base excision repair - Exiguobacterium profundum
KEGG pathway epf03410
Organism: Exiguobacterium profundum (Prokaryotes > Bacteria > Bacilli > Exiguobacterium)
Derived from the reference map by orthology, which does not show that the pathway is active here.
Class: Genetic Information Processing > Replication and repair

Genes
* nth (OE059_08510): endonuclease III [K10773; EC 3.2.2.-, 4.2.99.18]
* OE059_13790: uracil-DNA glycosylase [K03648; EC 3.2.2.27]
* mutY (OE059_11625): A/G-specific adenine glycosylase [K03575; EC 3.2.2.31]
* OE059_13855: DNA-3-methyladenine glycosylase [K03652; EC 3.2.2.21]
* mutM (OE059_05560): bifunctional DNA-formamidopyrimidine glycosylase/DNA-(apurinic or apyrimidinic site) lyase [K10563; EC 3.2.2.23, 4.2.99.18]
* OE059_14730: DNA-3-methyladenine glycosylase [K01247; EC 3.2.2.21]
* OE059_07005: DNA-3-methyladenine glycosylase I [K01246; EC 3.2.2.20]
* OE059_05950: deoxyribonuclease IV [K01151; EC 3.1.21.2]
* polA (OE059_05555): DNA polymerase I [K02335; EC 2.7.7.7]
* recJ (OE059_10145): single-stranded-DNA-specific exonuclease RecJ [K07462; EC 3.1.-.-]
* ligA (OE059_12555): NAD-dependent DNA ligase LigA [K01972; EC 6.5.1.2]
